L-tyrosine biosynthesis in Kribbella albertanoniae

Class: Amino-acid biosynthesis. Proteins placed by automatic annotation (unreviewed entries).

Sub-pathway: (4-hydroxyphenyl)pyruvate from prephenate (NAD(+) route)
Step 1 of 1: prephenate dehydrogenase (EC 1.3.1.12). Genes: E1261_07700 (A0A4R4QBS7)
  prephenate + NAD(+) = 3-(4-hydroxyphenyl)pyruvate + CO2 + NADH [RHEA:13869]
